Glyoxylate cycle in Albidovulum inexpectatum

Class: Carbohydrate metabolism. Proteins placed by automatic annotation (unreviewed entries).

Sub-pathway: (S)-malate from isocitrate
Step 2 of 2: malate synthase (EC 2.3.3.9). Genes: glcB (LV82_01320, A0A2S5JIC2)
  glyoxylate + acetyl-CoA + H2O = (S)-malate + CoA + H(+) [RHEA:18181]
